Isoprenoid biosynthesis in Pusillibacter faecalis MM59

Genome GCF_018408705.1 (Clostridia); 10 of 18 orthologous groups present.

- GpsA, Glycerol-3-phosphate dehydrogenase (COG0240; EC 1.1.1.94): KJS55_RS00275 (WP_213542372.1, 334 aa)
- GldA, Glycerol dehydrogenase (COG0371; EC 1.1.1.6): KJS55_RS06560 (WP_213542960.1, 461 aa), KJS55_RS08030 (WP_213543094.1, 450 aa), KJS55_RS08120 (WP_213543099.1, 322 aa), KJS55_RS13610 (WP_213543552.1, 459 aa)
- LldD, Isopentenyl-diphosphate delta-isomerase (COG1304; EC 5.3.3.2): KJS55_RS04210 (WP_213542754.1, 339 aa)
- Dxr, 1-deoxy-D-xylulose 5-phosphate reductoisomerase (COG0743; EC 1.1.1.267): KJS55_RS14250 (WP_213543608.1, 380 aa)
- IspA, Geranylgeranyl pyrophosphate synthase (COG0142; EC 2.5.1.10): KJS55_RS15545 (WP_228300585.1, 295 aa)
- IspD, 2-C-methyl-D-erythritol 4-phosphate cytidylyltransferase (COG1211; EC 2.7.7.60): KJS55_RS15345 (WP_213543783.1, 241 aa)
- IspE, 4-diphosphocytidyl-2-C-methyl-D-erythritol 2-phosphate synthase (COG1947; EC 2.7.1.148): KJS55_RS16730 (WP_187031008.1, 287 aa)
- IspF, 2-C-methyl-D-erythritol 2,4-cyclodiphosphate synthase (COG0245; EC 4.6.1.12): KJS55_RS15350 (WP_187029119.1, 158 aa)
- IspG, 4-hydroxy-3-methylbut-2-enyl diphosphate synthase IspG/GcpE (COG0821; EC 1.17.7.1;EC 1.17.7.3): KJS55_RS14260 (WP_213543610.1, 345 aa)
- IspH, 4-Hydroxy-3-methylbut-2-enyl diphosphate reductase IspH (COG0761; EC 1.17.7.4): KJS55_RS15330 (WP_228300582.1, 656 aa)
Not found in this genome: GlpA (COG0578), DAK1 (COG2376), PksG (COG3425), HMG1 (COG1257), ERG12 (COG1577), ERG8 (COG3890), MVD1 (COG3407), Idi (COG1443)
